Pathway: Nitrogen metabolism - Mycolicibacterium duvalii
KEGG pathway mdu00910
Organism: Mycolicibacterium duvalii (Prokaryotes > Bacteria > Actinomycetota > Mycolicibacterium)
Derived from the reference map by orthology, which does not show that the pathway is active here.
Only part of this genome's gene assignments is listed here.
Class: Metabolism > Energy metabolism

Dissimilatory nitrate reduction, nitrate => ammonia (module M00530, complete in this genome):
1) Nitrate => Nitrite. Nitrite + Acceptor + H2O <=> Nitrate + Reduced acceptor (R00798, EC 1.7.99.-). Catalysed by nitrate reductase / nitrite oxidoreductase, alpha subunit: MDUV_01830; nitrate reductase / nitrite oxidoreductase, beta subunit: narH (MDUV_01840); nitrate reductase gamma subunit: narI (MDUV_01860). Alternatively: Nitrate + Hydroquinone <=> Nitrite + Quinone + H2O (R09497, EC 1.7.5.1). Catalysed by nitrate reductase / nitrite oxidoreductase, alpha subunit: MDUV_01830; nitrate reductase / nitrite oxidoreductase, beta subunit: narH; nitrate reductase gamma subunit: narI.
2) Nitrite => Ammonia. Ammonia + 3 NAD+ + 2 H2O <=> Nitrite + 3 NADH + 3 H+ (R00787, EC 1.7.1.15). Catalysed by nitrite reductase (NADH) large subunit: nirB (MDUV_40390); nitrite reductase (NADH) small subunit: nirD (MDUV_40380).

Further reactions:
- Ammonia => L-Glutamine. ATP + L-Glutamate + Ammonia <=> ADP + Orthophosphate + L-Glutamine (R00253, EC 6.3.1.2). Catalysed by glutamine synthetase: glnA_1 (MDUV_08440), glnA_2 (MDUV_08480), glnA_3 (MDUV_12360), MDUV_22400.
- L-Glutamate <=> Ammonia. L-Glutamate + NAD+ + H2O <=> 2-Oxoglutarate + Ammonia + NADH + H+ (R00243, EC 1.4.1.2). Catalysed by glutamate dehydrogenase: gdh (MDUV_06020).
- CO2 => HCO3-. HCO3- + H+ <=> CO2 + H2O (R10092, EC 4.2.1.1). Catalysed by carbonic anhydrase: MDUV_02970, cynT (MDUV_36250), mtcA2 (MDUV_48740).
- HCO3- + Cyanate => Carbamate. Cyanate + H+ + HCO3- <=> CO2 + Carbamate (R03546, EC 4.2.1.104). Catalysed by cyanate lyase: cynS (MDUV_54180).
- Formamide => Ammonia + Formate. Formamide + H2O <=> Formate + Ammonia (R00524, EC 3.5.1.49). Catalysed by formamidase: MDUV_17690.

Other genes on the map:
- MDUV_01820: MFS transporter [K02575]
- narU (MDUV_09240): MFS transporter [K02575]

Modules complete in this genome:
- Dissimilatory nitrate reduction, nitrate => ammonia (M00530)
